UDP-alpha-D-xylose biosynthesis in Hyphomonas hirschiana VP5

Class: Nucleotide-sugar biosynthesis. Proteins placed by automatic annotation (unreviewed entries).

Other members. Genes: HHI_12974 (A0A059FLI4)
